Pathway: Arginine biosynthesis - Barrientosiimonas endolithica
KEGG pathway bei00220
Organism: Barrientosiimonas endolithica (Prokaryotes > Bacteria > Actinomycetota > Barrientosiimonas)
Projected from a reference pathway through KEGG orthologs, so not all of it need apply to this organism.
Class: Metabolism > Amino acid metabolism

Ornithine biosynthesis, glutamate => ornithine (module M00028, complete in this genome):
(1) L-Glutamate => N-Acetyl-L-glutamate. Acetyl-CoA + L-Glutamate <=> CoA + N-Acetyl-L-glutamate (R00259, EC 2.3.1.1). Catalysed by amino-acid N-acetyltransferase: GCM100_03200; glutamate N-acetyltransferase / amino-acid N-acetyltransferase: argJ (GCM100_20010); N-acetylglutamate synthase: GCM100_07490.
(2) N-Acetyl-L-glutamate => N-Acetyl-L-glutamate 5-phosphate. ATP + N-Acetyl-L-glutamate <=> ADP + N-Acetyl-L-glutamate 5-phosphate (R02649, EC 2.7.2.8). Catalysed by acetylglutamate kinase: argB (GCM100_20000).
(3) N-Acetyl-L-glutamate 5-phosphate => N-Acetyl-L-glutamate 5-semialdehyde. N-Acetyl-L-glutamate 5-semialdehyde + Orthophosphate + NADP+ <=> N-Acetyl-L-glutamate 5-phosphate + NADPH + H+ (R03443, EC 1.2.1.38). Catalysed by N-acetyl-gamma-glutamyl-phosphate reductase: argC (GCM100_20020).
(4) N-Acetyl-L-glutamate 5-semialdehyde => N-Acetylornithine. N-Acetylornithine + 2-Oxoglutarate <=> N-Acetyl-L-glutamate 5-semialdehyde + L-Glutamate (R02283, EC 2.6.1.11). Catalysed by acetylornithine/N-succinyldiaminopimelate aminotransferase: argD (GCM100_19990).
(5) N-Acetylornithine <=> L-Ornithine. N-Acetylornithine + L-Glutamate <=> L-Ornithine + N-Acetyl-L-glutamate (R02282, EC 2.3.1.35). Catalysed by glutamate N-acetyltransferase / amino-acid N-acetyltransferase: argJ.

Arginine biosynthesis, ornithine => arginine (module M00844, complete in this genome):
(1) Carbamoyl phosphate + L-Ornithine => L-Citrulline. Carbamoyl phosphate + L-Ornithine <=> Orthophosphate + L-Citrulline (R01398, EC 2.1.3.3). Catalysed by ornithine carbamoyltransferase: arcB (GCM100_19980).
(2) L-Citrulline + L-Aspartate => N-(L-Arginino)succinate. ATP + L-Citrulline + L-Aspartate <=> AMP + Diphosphate + N-(L-Arginino)succinate (R01954, EC 6.3.4.5). Catalysed by argininosuccinate synthase: argG (GCM100_19680).
(3) N-(L-Arginino)succinate => L-Arginine + Fumarate. N-(L-Arginino)succinate <=> Fumarate + L-Arginine (R01086, EC 4.3.2.1). Catalysed by argininosuccinate lyase: argH (GCM100_19960).

Ornithine-ammonia cycle (module M00978, partly present):
(1) Ammonia => L-Glutamine. ATP + L-Glutamate + Ammonia <=> ADP + Orthophosphate + L-Glutamine (R00253, EC 6.3.1.2). Catalysed by glutamine synthetase: GCM100_13210, GCM100_20360.
(2) L-Glutamine => Carbamoyl phosphate. 2 ATP + L-Glutamine + HCO3- + H2O <=> 2 ADP + Orthophosphate + L-Glutamate + Carbamoyl phosphate (R00575, EC 6.3.5.5). Catalysed by carbamoyl-phosphate synthase large subunit: carB (GCM100_19370); carbamoyl-phosphate synthase small subunit: carA (GCM100_19380).
(3) Carbamoyl phosphate => L-Citrulline. Reaction R01398 (arcB), as in step 1 of module M00844.
(4) L-Citrulline => N-(L-Arginino)succinate. Reaction R01954 (argG), as in step 2 of module M00844.
(5) N-(L-Arginino)succinate => L-Arginine. Reaction R01086 (argH), as in step 3 of module M00844.
(6) L-Arginine => CO2 + Ammonia. Reaction R13308. No gene is listed for this step.

Further reactions:
L-Glutamate <=> Ammonia. L-Glutamate + NAD+ + H2O <=> 2-Oxoglutarate + Ammonia + NADH + H+ (R00243, EC 1.4.1.2). Catalysed by glutamate dehydrogenase: GCM100_24870.
L-Glutamine => Ammonia. L-Glutamine + H2O <=> L-Glutamate + Ammonia (R00256, EC 3.5.1.2, 6.3.5.5). Catalysed by glutaminase: glsA (GCM100_16550); carbamoyl-phosphate synthase large subunit: carB; carbamoyl-phosphate synthase small subunit: carA.
Urea => Ammonia + HCO3-. Urea + 2 H2O <=> HCO3- + 2 Ammonia (R13420, EC 3.5.1.5). Catalysed by urease subunit alpha: ureC1 (GCM100_04980); urease subunit beta: ureB (GCM100_04990); urease subunit gamma: ureA (GCM100_05000).
2-Oxoglutarate => L-Glutamate. L-Alanine + 2-Oxoglutarate <=> Pyruvate + L-Glutamate (R00258, EC 2.6.1.2). Catalysed by alanine-synthesizing transaminase: GCM100_16740.

Compounds on the reference map, across all species:
CO2; Ammonia; L-Glutamate; 2-Oxoglutarate; L-Aspartate; L-Arginine; L-Glutamine; L-Ornithine; Urea; Fumarate; Carbamoyl phosphate; L-Citrulline; N-Acetylornithine; N-Acetyl-L-glutamate; Urea-1-carboxylate; N-Acetyl-L-glutamate 5-semialdehyde; N-(L-Arginino)succinate; N-Acetyl-L-glutamate 5-phosphate; N-Acetyl-L-citrulline; LysW-L-glutamate; LysW-L-glutamyl 5-phosphate; LysW-L-glutamate 5-semialdehyde; LysW-L-ornithine

Modules complete in this genome:
Ornithine biosynthesis, glutamate => ornithine (M00028)
Arginine biosynthesis, ornithine => arginine (M00844)

Related pathways:
Citrate cycle (TCA cycle); Pyrimidine metabolism; Alanine, aspartate and glutamate metabolism; Arginine and proline metabolism; D-Amino acid metabolism; Nitrogen metabolism
